Fructose and mannose metabolism - Candidatus Purcelliella pentastirinorum
KEGG pathway ppet00051
Organism: Candidatus Purcelliella pentastirinorum (Prokaryotes > Bacteria > Enterobacteria > Purcelliella)
Genes are placed on KEGG's reference pathway by orthology. The organism may not use every step.
Class: Metabolism > Carbohydrate metabolism

Reactions:
* D-Fructose 6-phosphate => D-Fructose 1,6-bisphosphate. ATP + D-Fructose 6-phosphate <=> ADP + D-Fructose 1,6-bisphosphate (R00756, EC 2.7.1.11). Catalysed by 6-phosphofructokinase 1: C9I82_384.
* D-Fructose 1,6-bisphosphate <=> D-Glyceraldehyde 3-phosphate. D-Fructose 1,6-bisphosphate <=> Glycerone phosphate + D-Glyceraldehyde 3-phosphate (R01068, EC 4.1.2.13). Catalysed by fructose-bisphosphate aldolase, class II: C9I82_080.
* D-Glyceraldehyde 3-phosphate <=> Glycerone phosphate (R01015, EC 5.3.1.1). Catalysed by triosephosphate isomerase (TIM): C9I82_185.
* D-Fructose 1-phosphate <=> Glycerone phosphate + D-Glyceraldehyde (R02568, EC 4.1.2.13). Catalysed by fructose-bisphosphate aldolase, class II: C9I82_080.
